Reactions with no subsystem in Asaia astilbis JCM 15831
Subsystem of EMBL GEMs Asaia astilbis JCM 15831, a genome-scale metabolic model of Asaia astilbis JCM 15831. It holds 9 reactions and 5 genes.

1. Flavodoxin reductase (NADPH) (FLDR), EC 1.19.1.1, 1.19.1.
   H+ + NADPH + Flavodoxin (oxidized) - obsolete → NADP+ + Flavodoxin (reduced) - obsolete  (cytosol)
   Genes: WP_025823524.1 and WP_035773639.1

2. Glutaredoxin reductase (GRXR), EC 1.8.4.2
   Glutaredoxin (oxidized) + 2 Reduced glutathione → Glutaredoxin (reduced) + Oxidized glutathione  (cytosol)
   Genes: WP_025822618.1

3. SCYSSL (SCYSSL_1)
   2 Reduced glutathione + S-Sulfo-L-cysteine ⇌ L-Cysteine + Oxidized glutathione + H+ + Sulfite  (cytosol)

4. Biomass reaction (Growth)
   0.000215957 10-Formyltetrahydrofolate + 0.497466 L-Alanine + 0.000215957 S-Adenosyl-L-methionine + 0.286451 L-Arginine + 0.233442 L-Asparagine + 0.233442 L-Aspartate + 52.4155 ATP + 0.00504062 Calcium + 0.00504062 Chloride + 0.000557809 CoA + 9.68419e-05 Co2+ + 0.129292 CTP + 0.000686609 Cu2+ + 0.0886878 L-Cysteine + 0.0253397 DATP + 0.0261638 DCTP + 0.0261638 DGTP + 0.0253397 DTTP + 0.000215957 FAD + 0.00650293 Fe2+ + 0.00756142 Fe3+ + 0.254849 L-Glutamine + 0.254849 L-Glutamate + 0.59329 Glycine + 0.208303 GTP + 47.0666 H2O + 0.0917461 L-Histidine + 0.281354 L-Isoleucine + 0.189029 Potassium + 0.436303 L-Leucine + 0.332324 L-Lysine + 0.148832 L-Methionine + 0.00840103 Magnesium + 0.000215957 5,10-Methylenetetrahydrofolate + 0.000669178 Mn2+ + 9.68419e-05 Menaquinol 8 + 0.00177318 NAD+ + 0.000432883 NADP+ + 0.179414 L-Phenylalanine + 0.214074 L-Proline + 0.000215957 Pyridoxal 5'-phosphate + 0.000215957 Riboflavin + 0.208977 L-Serine + 0.004201 Sulfate + 0.000215957 5,6,7,8-Tetrahydrofolate + 0.000215957 Thiamine diphosphate + 0.245675 L-Threonine + 0.0550478 L-Tryptophan + 0.133541 L-Tyrosine + 0.0968419 Undecaprenyl-diphospho-N-acetylmuramoyl-(N-acetylglucosamine)-L-ala-D-glu-meso-2,6-diaminopimeloyl-D-ala-D-ala + 0.139553 UTP + 0.409798 L-Valine + 0.000330231 Zinc → 52.2462 ADP + 52.2462 H+ + 52.242 Phosphate + 0.749462 Diphosphate  (cytosol)

5. Sulfite reductase (ferredoxin dependent) (SULR3_1)
   8 H+ + Sulfite + 3 Ferredoxin (reduced form 4:2) → 3 H2O + Hydrogen sulfide + 3 Ferredoxin (oxidized form 4:2)  (cytosol)

6. KDOCT, EC 2.7.7.38
   CTP + 3-Deoxy-D-manno-2-octulosonate → CMP-3-deoxy-D-manno-octulosonate + Diphosphate  (cytosol)

7. Nicotinate phosphoribosyltransferase (NCTPPRT)
   Nicotinate D-ribonucleotide + Diphosphate ⇌ H+ + Nicotinate + 5-Phospho-alpha-D-ribose 1-diphosphate  (cytosol)

8. Phosphoglycerate kinase (PGK_1)
   3-Phospho-D-glyceroyl phosphate + ADP ⇌ 3-Phospho-D-glycerate + ATP  (cytosol)
   Genes: WP_025824426.1

9. Phosphoglycerate mutase (PGM_1), EC 5.4.2.12
   3-Phospho-D-glycerate ⇌ D-Glycerate 2-phosphate  (cytosol)
   Genes: WP_025823071.1